One subsystem of EMBL GEMs Mycobacterium hiberniae ATCC 49874, a genome-scale metabolic model of Mycobacterium hiberniae ATCC 49874: 55 reactions and 30 genes.
The model file names no subsystems; reactions are grouped by the subsystem or pathway that their identifiers have in BiGG, VMH, KEGG or MetaCyc, so a group may be only a fragment of its pathway.

- H+ [extracellular space] + 2-Phosphoglycolate [extracellular space] <=> 2-Phosphoglycolate [cytosol] + H+ [cytosol]. 2 Phosphoglycolate transport inout via proton symport, no gene assigned.
- Acetyl-cystine-bimane [cytosol] <=> Acetyl-cystine-bimane [extracellular space]. ACYSBMNt, no gene assigned.
- L-Asparagine [extracellular space] + H+ [extracellular space] <=> L-Asparagine [cytosol] + H+ [cytosol]. L asparagine reversible transport via proton symport, encoded by WP_085136402.1.
- Bimane [cytosol] <=> Bimane [extracellular space]. BMNt, no gene assigned.
- ATP [cytosol] + H2O [cytosol] + Butanesulfonate [extracellular space] => ADP [cytosol] + H+ [cytosol] + Phosphate [cytosol] + Butanesulfonate [cytosol]. Butanesulfonate transport via ABC system, no gene assigned.
- ATP [cytosol] + H2O [cytosol] + Choline sulfate [extracellular space] => ADP [cytosol] + H+ [cytosol] + Phosphate [cytosol] + Choline sulfate [cytosol]. Choline sulfate transport in via ABC system, no gene assigned.
- H+ [cytosol] + 2 Chloride [extracellular space] <=> 2 Chloride [cytosol] + H+ [extracellular space]. Chloride transport via proton antiport (2:1) (periplasm), no gene assigned.
- CMP [extracellular space] + H+ [extracellular space] <=> CMP [cytosol] + H+ [cytosol]. CMP transport inout via proton symport, no gene assigned.
- Co2+ [cytosol] <=> Co2+ [extracellular space]. Cobalt (Co+2) transport via diffusion (extracellular to cytoplasm), encoded by WP_085134867.1.
- ATP [cytosol] + H2O [cytosol] + Crotonobetaine [extracellular space] => ADP [cytosol] + Crotonobetaine [cytosol] + H+ [cytosol] + Phosphate [cytosol]. Crotonobetaine transport in via ABC system, no gene assigned.
- H+ [extracellular space] + Diacetyl [cytosol] => H+ [cytosol] + Diacetyl [extracellular space]. Diacetyl transport out via proton antiport, no gene assigned.
- DTMP [extracellular space] + H+ [extracellular space] <=> DTMP [cytosol] + H+ [cytosol]. DTMP transport inout via proton symport, no gene assigned.
- ATP [cytosol] + H2O [cytosol] + Ethanesulfonate [extracellular space] => ADP [cytosol] + H+ [cytosol] + Phosphate [cytosol] + Ethanesulfonate [cytosol]. Ethanesulfonate transport via ABC system, no gene assigned.
- ATP [cytosol] + H2O [cytosol] + Fe2+ [extracellular space] => ADP [cytosol] + Fe2+ [cytosol] + H+ [cytosol] + Phosphate [cytosol]. Iron (II) transport via ABC system, encoded by WP_085134739.1 or (WP_085134794.1 and WP_085134795.1).
- ATP [cytosol] + H2O [cytosol] + Fe3+ [extracellular space] => ADP [cytosol] + Fe3+ [cytosol] + H+ [cytosol] + Phosphate [cytosol]. Iron (III) transport via ABC system (EC 3.6.3.30), encoded by WP_085134794.1 and WP_085134795.1.
- H+ [extracellular space] + Folate [extracellular space] <=> H+ [cytosol] + Folate [cytosol]. Folate transport via proton simport, no gene assigned.
- D-Galactose [extracellular space] + H+ [extracellular space] => D-Galactose [cytosol] + H+ [cytosol]. D galactose transport in via proton symport, encoded by WP_085135122.1.
- ATP [cytosol] + H2O [cytosol] + D-Glucose [extracellular space] => ADP [cytosol] + D-Glucose [cytosol] + H+ [cytosol] + Phosphate [cytosol]. D-glucose transport via ABC system (EC 3.6.3.17), encoded by WP_085134869.1 and WP_085134870.1 and WP_085134871.1.
- ATP [cytosol] + H2O [cytosol] + L-Glutamine [extracellular space] => ADP [cytosol] + L-Glutamine [cytosol] + H+ [cytosol] + Phosphate [cytosol]. L-glutamine transport via ABC system (EC 3.6.3.21), no gene assigned.
- Glycine betaine [extracellular space] + H+ [extracellular space] <=> Glycine betaine [cytosol] + H+ [cytosol]. Glycine betaine transport via proton symport, reversible, no gene assigned.
- ATP [cytosol] + H2O [cytosol] + Hexanesulfonate [extracellular space] => ADP [cytosol] + H+ [cytosol] + Phosphate [cytosol] + Hexanesulfonate [cytosol]. Hexanesulfonate transport via ABC system, no gene assigned.
- H+ [extracellular space] + 4-Hydroxyphenylacetate [extracellular space] <=> H+ [cytosol] + 4-Hydroxyphenylacetate [cytosol]. Ydroxyphenylacetate transport in via proton symporter, encoded by WP_085136977.1.
- Indole 3 acetaldehyde [cytosol] <=> Indole 3 acetaldehyde [extracellular space]. Indoleacetaldehyde transport  extracellular, no gene assigned.
- ATP [cytosol] + H2O [cytosol] + Isethionate [extracellular space] => ADP [cytosol] + H+ [cytosol] + Phosphate [cytosol] + Isethionate [cytosol]. Isethionate transport via ABC system, no gene assigned.
- ATP [cytosol] + H2O [cytosol] + Potassium [extracellular space] => ADP [cytosol] + H+ [cytosol] + Potassium [cytosol] + Phosphate [cytosol]. Potassium ABC transporter (EC 3.6.3.12), encoded by WP_085135498.1 and WP_085135499.1 and WP_085135500.1.
- ATP [cytosol] + H2O [cytosol] + Lactose [extracellular space] => ADP [cytosol] + H+ [cytosol] + Lactose [cytosol] + Phosphate [cytosol]. Lactose transport via ABC system (import), encoded by WP_085135903.1 and WP_085135904.1 and WP_085135905.1.
- L-Lactate [cytosol] + H+ [extracellular space] => H+ [cytosol] + L-Lactate [extracellular space]. L LACt3, encoded by WP_085136062.1.
- ATP [cytosol] + H2O [cytosol] + Maltose [extracellular space] => ADP [cytosol] + H+ [cytosol] + Maltose [cytosol] + Phosphate [cytosol]. Maltose transport via ABC system (EC 3.6.3.19), encoded by WP_085134869.1 and WP_085134870.1 and WP_085134871.1.
- ATP [cytosol] + H2O [cytosol] + Maltoheptaose [extracellular space] => ADP [cytosol] + H+ [cytosol] + Maltoheptaose [cytosol] + Phosphate [cytosol]. MALTHPabc, encoded by WP_085134869.1 and WP_085134870.1 and WP_085134871.1.
- ATP [cytosol] + H2O [cytosol] + Magnesium [extracellular space] => ADP [cytosol] + H+ [cytosol] + Magnesium [cytosol] + Phosphate [cytosol]. Magnesium transport via ABC system (EC 3.6.3.2), encoded by WP_085136958.1.
- Magnesium [extracellular space] => Magnesium [cytosol]. Magnesium transport in/out via permease (no H+), encoded by WP_085134867.1 or WP_085137139.1.
- H+ [extracellular space] + Mn2+ [extracellular space] => H+ [cytosol] + Mn2+ [cytosol]. Manganese transport in via proton symport, encoded by WP_085135032.1.
- ATP [cytosol] + H2O [cytosol] + Molybdate [extracellular space] => ADP [cytosol] + H+ [cytosol] + Molybdate [cytosol] + Phosphate [cytosol]. Molybdate transport via ABC system (EC 3.6.3.29), no gene assigned.
- H+ [periplasm] + Undecaprenyl diphosphate galactose-rhamnose-mannose-abequose-acetyl [cytosol] => H+ [cytosol] + Undecaprenyl diphosphate galactose-rhamnose-mannose-abequose-acetyl [periplasm]. O-antigen unit (O5) translocase, no gene assigned.
- Undecaprenyl diphosphate galactose-rhamnose-mannose-abequose-acetyl [periplasm] => Undecaprenyl diphosphate galactose-rhamnose-mannose-abequose-acetyl [extracellular space]. O-antigen unit (O5) translocase, no gene assigned.
- H+ [extracellular space] + Phenylacetic acid [extracellular space] <=> H+ [cytosol] + Phenylacetic acid [cytosol]. PACt2r, no gene assigned.
- Phthiocerol dimycocerosate A (Mtb) [cytosol] => Phthiocerol dimycocerosate A (Mtb) [extracellular space]. Pdima translocase, encoded by WP_085134576.1.
- ATP [cytosol] + H2O [cytosol] + Phosphate [extracellular space] => ADP [cytosol] + H+ [cytosol] + 2 Phosphate [cytosol]. Phosphate transport via ABC system (EC 3.6.3.27), encoded by WP_085129859.1.
- Phenol phthiocerol dimycocerosate (Mtb) [cytosol] => Phenol phthiocerol dimycocerosate (Mtb) [extracellular space]. Ppdima translocase, encoded by WP_085134576.1.
- ATP [cytosol] + H2O [cytosol] + D-Ribose [extracellular space] => ADP [cytosol] + H+ [cytosol] + Phosphate [cytosol] + D-Ribose [cytosol]. D-ribose transport via ABC system (EC 3.6.3.17), encoded by WP_085134869.1 and WP_085134870.1 and WP_085134871.1.
- H+ [extracellular space] + Shikimate [extracellular space] <=> H+ [cytosol] + Shikimate [cytosol]. SKMt2, encoded by WP_085134492.1.
- ATP [cytosol] + H2O [cytosol] + Spermidine [extracellular space] => ADP [cytosol] + H+ [cytosol] + Phosphate [cytosol] + Spermidine [cytosol]. Spermidine transport via ABC system (EC 3.6.3.31), no gene assigned.
- Sulfur [extracellular space] <=> Sulfur [cytosol]. Sulfur diffusion, spontaneous (no gene).
- ATP [cytosol] + H2O [cytosol] + Sulfoacetate [extracellular space] => ADP [cytosol] + H+ [cytosol] + Phosphate [cytosol] + Sulfoacetate [cytosol]. Sulfoacetate transport via ABC system, no gene assigned.
- ATP [cytosol] + H2O [cytosol] + Sulfate [extracellular space] => ADP [cytosol] + H+ [cytosol] + Phosphate [cytosol] + Sulfate [cytosol]. Sulfate transport via ABC system (EC 3.6.3.25), encoded by WP_085134775.1 and WP_085134776.1 and WP_085134777.1 and WP_085134778.1.
- Succinate [cytosol] + L-tartrate [extracellular space] <=> L-tartrate [cytosol] + Succinate [extracellular space]. Tartrate/succinate antiporter, encoded by WP_085136977.1.
- ATP [cytosol] + H2O [cytosol] + Taurine [extracellular space] => ADP [cytosol] + H+ [cytosol] + Phosphate [cytosol] + Taurine [cytosol]. Taurine transport via ABC system (EC 3.6.3.36), no gene assigned.
- H+ [extracellular space] + Thymine [extracellular space] <=> H+ [cytosol] + Thymine [cytosol]. Thymine transport inout via proton symport, no gene assigned.
- ATP [cytosol] + H2O [cytosol] + Trehalose [extracellular space] => ADP [cytosol] + H+ [cytosol] + Phosphate [cytosol] + Trehalose [cytosol]. Trehalose  transport via ABC system, encoded by WP_085134869.1 and WP_085134870.1 and WP_085134871.1.
- ATP [cytosol] + H2O [cytosol] + Thiosulfate [extracellular space] => ADP [cytosol] + H+ [cytosol] + Phosphate [cytosol] + Thiosulfate [cytosol]. Thiosulfate transport via ABC system (EC 3.6.3.25), encoded by WP_085134775.1 and WP_085134776.1 and WP_085134777.1 and WP_085134778.1.
- ATP [cytosol] + H2O [cytosol] + D-Xylose [extracellular space] => ADP [cytosol] + H+ [cytosol] + Phosphate [cytosol] + D-Xylose [cytosol]. D-xylose transport via ABC system, encoded by WP_085134869.1 and WP_085134870.1 and WP_085134871.1.
- Citrate [extracellular space] + H+ [extracellular space] + Zinc [extracellular space] => Citrate [cytosol] + H+ [cytosol] + Zinc [cytosol]. Citrate transport in via Zn complex, no gene assigned.
- Zinc [cytosol] + H+ [extracellular space] + Potassium [extracellular space] => H+ [cytosol] + Potassium [cytosol] + Zinc [extracellular space]. Zinc transport out via antiport, encoded by WP_085136428.1.
- ATP [cytosol] + H2O [cytosol] + Cu2+ [extracellular space] => ADP [cytosol] + Cu2+ [cytosol] + H+ [cytosol] + Phosphate [cytosol]. Copper transport via ABC system (EC 3.6.3.4), encoded by WP_085136750.1.
- ATP [cytosol] + Cu2+ [cytosol] + H2O [cytosol] => ADP [cytosol] + H+ [cytosol] + Phosphate [cytosol] + Cu2+ [extracellular space]. Copper export via ATPase (EC 3.6.3.4), encoded by WP_085134295.1 or WP_085136750.1.

Subsystem: Transport